Nutrient uptake > nitrogen assimilation > nitrate assimilation > nitrite reductase
Lonicera japonica, MapMan bin assignment (PLAZA 5.0)

Identifier: 25.1.3.2
Parent bin: Nutrient uptake > nitrogen assimilation > nitrate assimilation

Genes assigned to this bin (1):
- Lj5A209T83
